EMBL GEMs Acholeplasma multilocale ATCC 49900: Amino Acid Metabolism
Organism: Acholeplasma multilocale ATCC 49900
3 reactions and 1 gene.
The model file names no subsystems; reactions are grouped by the subsystem or pathway that their identifiers have in BiGG, VMH, KEGG or MetaCyc, so a group may be only a fragment of its pathway.

1. LL-diaminopimelate aminotransferase (LDAPAT), EC 2.6.1.83
   LL-2,6-Diaminoheptanedioate + 2-Oxoglutarate → L-Glutamate + H+ + H2O + 2,3,4,5-Tetrahydrodipicolinate  (cytosol)

2. Pyridoxal-5-phosphate synthase (PLPS)
   Glyceraldehyde 3-phosphate + L-Glutamine + Alpha-D-Ribose 5-phosphate → L-Glutamate + H+ + 3 H2O + Phosphate + Pyridoxal 5'-phosphate  (cytosol)

3. PUTA3, EC 1.2.1.88
   L-Glutamate 5-semialdehyde + H2O + NAD+ → L-Glutamate + 2 H+ + NADH  (cytosol)
   Genes: WP_026389112.1